Pseudomonas sp. HD6515

Carbohydrate-active enzymes of this genome, by CAZy family (locus or protein name [GenBank protein]).
Taxonomy ID: 2856556
Lineage: cellular organisms; Bacteria; Pseudomonadati; Pseudomonadota; Gammaproteobacteria; Pseudomonadales; Pseudomonadaceae; Pseudomonas; unclassified Pseudomonas
Glycoside Hydrolases (GH) in 35 proteins; GlycosylTransferases (GT) in 44 proteins; Polysaccharide Lyases (PL) in 2 proteins; Carbohydrate Esterases (CE) in 2 proteins; Carbohydrate-Binding Modules (CBM) in 7 proteins

GH3
  KW568_20090 (NagZ) [UWH25660.1]
  KW568_23505 (BglX) [UWH21915.1]
GH5
  KW568_22310 [UWH25684.1]
GH13
  KW568_09980 (TreS) [UWH24706.1]
  KW568_16020 (TreS) [UWH20559.1]
  KW568_10010 [UWH24712.1]
  KW568_09975 [UWH24705.1]
GH15
  KW568_10045 [UWH24719.1]
  KW568_12740 [UWH25235.1]
  KW568_19105 [UWH25650.1]
GH17
  KW568_22025 [UWH21637.1]
GH17+GT2
  KW568_22810 [UWH21780.1]
GH23
  KW568_20155 [UWH21302.1]
  KW568_19340 [UWH21156.1]
  KW568_13845 [UWH25434.1]
  KW568_05600 (MltF) [UWH23903.1]
GH23+CBM50+CBM50
  KW568_09175 [UWH24565.1]
GH24
  KW568_03360 [UWH23470.1]
  KW568_17595 [UWH20854.1]
GH50
  KW568_06035 [UWH23987.1]
GH73
  KW568_08015 (FlgJ) [UWH24344.1]
GH77
  KW568_10015 (MalQ) [UWH24713.1]
GH102
  KW568_26390 [UWH22443.1]
GH103
  KW568_25490 (MltB) [UWH22275.1]
  KW568_25455 [UWH22269.1]
GH148
  KW568_15080 [UWH20387.1]
GH186
  KW568_26670 [UWH22497.1]
GHnc
  KW568_09625 [UWH24649.1]
  KW568_13180 [UWH25313.1]
  KW568_29980 [UWH25787.1]
  KW568_21060 (MltG) [UWH21461.1]
  KW568_25485 [UWH22274.1]
GT2
  KW568_26665 (MdoH) [UWH22496.1]
  KW568_15045 [UWH20380.1]
  KW568_24075 [UWH22020.1]
  KW568_15055 [UWH20382.1]
  KW568_29480 [UWH26066.1]
  KW568_15030 [UWH20377.1]
  KW568_29095 [UWH25997.1]
  KW568_14570 [UWH20288.1]
  KW568_21785 [UWH21590.1]
  KW568_15975 [UWH20550.1]
GT2+GT4
  KW568_21765 [UWH21586.1]
GT4
  KW568_21770 [UWH21587.1]
  KW568_04295 [UWH23651.1]
  KW568_26215 [UWH22409.1]
  KW568_20190 [UWH21309.1]
  KW568_15035 [UWH20378.1]
  KW568_01620 [UWH23154.1]
  KW568_23670 [UWH21946.1]
  KW568_26240 [UWH22414.1]
GT5
  KW568_10025 (GlgA) [UWH24715.1]
GT9
  KW568_01610 (WaaF) [UWH23152.1]
  KW568_01615 (WaaC) [UWH23153.1]
GT19
  KW568_22690 (LpxB) [UWH21756.1]
GT26
  KW568_15025 [UWH20376.1]
GT28
  KW568_23835 (MurG) [UWH21978.1]
GT30
  KW568_26165 (WaaA) [UWH22399.1]
GT35
  KW568_26745 [UWH22511.1]
GT51
  KW568_24645 (MrcB) [UWH22127.1]
  KW568_26960 [UWH22549.1]
  KW568_02845 (PbpC) [UWH23382.1]
  KW568_27075 (MtgA) [UWH22572.1]
GT73
  KW568_15560 [UWH20474.1]
GT104
  KW568_21365 (EarP) [UWH21512.1]
GT107+GT107
  KW568_21680 [UWH21574.1]
  KW568_21655 [UWH21569.1]
GT119
  KW568_23840 (FtsW) [UWH25692.1]
  KW568_25495 (RodA) [UWH25708.1]
GT121
  KW568_26205 [UWH22407.1]
GTnc
  KW568_26225 [UWH22411.1]
  KW568_21780 [UWH21589.1]
  KW568_08235 [UWH24388.1]
  KW568_21620 [UWH21562.1]
PL5
  KW568_24105 [UWH22026.1]
PL7
  KW568_11070 [UWH24912.1]
CE4
  KW568_08480 (PuuE) [UWH24434.1]
CE11
  KW568_23805 (LpxC) [UWH21972.1]
CBM48+GH13
  KW568_09985 (GlgB) [UWH24707.1]
  KW568_10020 (TreZ) [UWH24714.1]
  KW568_10000 (GlgX) [UWH24710.1]
CBM50
  KW568_01115 (LysM) [UWH23064.1]
  KW568_22605 [UWH25686.1]
  KW568_26010 [UWH22370.1]